# RNA processing > mRNA silencing > miRNA pathway

Organism: Physcomitrium patens
Source: MapMan bin assignment (MapMan store resource 542)

RNA processing > mRNA silencing > miRNA pathway > miRNA biogenesis (20):
pp3c11_13480v3.1, pp3c11_18580v3.1, pp3c11_5370v3.1, pp3c12_1570v3.1, pp3c14_13560v3.1, pp3c14_16050v3.1, pp3c16_11390v3.1, pp3c17_16900v3.1, pp3c17_17510v3.1, pp3c19_14080v3.1, pp3c1_22540v3.1, pp3c1_24950v3.1, pp3c1_60v3.1, pp3c22_9910v3.1, pp3c25_7680v3.1, pp3c2_15900v3.1, pp3c2_17270v3.1, pp3c2_34920v3.1, pp3c6_280v3.1, pp3c7_3260v3.1

RNA processing > mRNA silencing > miRNA pathway > RNA-induced silencing complex (RISC) assembly and export (19):
- pp3c7_2900v3.1
- pp3c4_14420v3.1
- pp3c6_18200v3.1
- pp3c27_5090v3.1
- pp3c11_22570v3.1
- pp3c10_5440v3.1
- pp3c1_35770v3.1
- pp3c2_4060v3.1
- pp3c16_4650v3.1
- pp3c15_21650v3.1
- pp3c11_26800v3.1
- pp3c7_3740v3.1
- pp3c1_21114v3.1
- pp3c10_17680v3.1
- pp3c1_21110v3.1
- pp3c9_22260v3.1
- pp3c12_18980v3.1
- pp3c5_4970v3.1
- pp3c17_16550v3.1

RNA processing > mRNA silencing > miRNA pathway > miRNA degradation (6):
pp3c7_16700v3.1, pp3c1_5030v3.1, pp3c18_20990v3.1, pp3c9_24568v3.1, pp3c9_24560v3.1, pp3c2_23720v3.1

Identifier: 16.5.2
Parent bin: RNA processing > mRNA silencing
Child terms with annotated genes: RNA processing > mRNA silencing > miRNA pathway > miRNA biogenesis (20); RNA processing > mRNA silencing > miRNA pathway > RNA-induced silencing complex (RISC) assembly and export (19); RNA processing > mRNA silencing > miRNA pathway > miRNA degradation (6)
